Glycolysis / Gluconeogenesis in Ruegeria meonggei CECT 8411
Subsystem of EMBL GEMs Ruegeria meonggei CECT 8411, a genome-scale metabolic model of Ruegeria meonggei CECT 8411. It holds 18 reactions and 20 genes.
The model file names no subsystems; reactions are grouped by the subsystem or pathway that their identifiers have in BiGG, VMH, KEGG or MetaCyc, so a group may be only a fragment of its pathway.

reaction | equation | compartment | EC | gene rule | PMID
ENO: Enolase | D-Glycerate 2-phosphate <-> H2O + Phosphoenolpyruvate | cytosol | 4.2.1.11 | WP_085820787.1 | -
PYK: Pyruvate kinase | ADP + H+ + Phosphoenolpyruvate -> ATP + Pyruvate | cytosol | 2.7.1.40 | WP_085820878.1 or WP_085824378.1 | -
POR_syn: Pyruvate-ferredoxin oxidoreductase | CoA + Pyruvate + 2 Oxidized ferredoxin -> Acetyl-CoA + CO2 + H+ + 2 Reduced ferredoxin | cytosol | 1.2.7.1, 1.2.7.11 | - | -
PPS: Phosphoenolpyruvate synthase | ATP + H2O + Pyruvate -> AMP + 2 H+ + Phosphoenolpyruvate + Phosphate | cytosol | 2.7.9.2 | WP_085823797.1 | -
FBA: Fructose-bisphosphate aldolase | D-Fructose 1,6-bisphosphate <-> Dihydroxyacetone phosphate + Glyceraldehyde 3-phosphate | cytosol | 4.1.2.13 | WP_085822802.1 or WP_085824085.1 | -
TPI: Triose-phosphate isomerase | Dihydroxyacetone phosphate <-> Glyceraldehyde 3-phosphate | cytosol | 5.3.1.1 | WP_085821078.1 or WP_085823914.1 | -
GAPD: Glyceraldehyde-3-phosphate dehydrogenase | Glyceraldehyde 3-phosphate + NAD+ + Phosphate <-> 3-Phospho-D-glyceroyl phosphate + H+ + NADH | cytosol | 1.2.1.59 | WP_085822564.1 or WP_085823890.1 | -
GAPDi_nadp: Glyceraldehyde-3-phosphate dehydrogenase (NAD(P)+) (phosphorylating) | 3-Phospho-D-glyceroyl phosphate + H+ + NADPH -> Glyceraldehyde 3-phosphate + NADP+ + Phosphate | cytosol | 1.2.1.59 | WP_085823890.1 or WP_085823891.1 | -
PGK: Phosphoglycerate kinase | 3-Phospho-D-glycerate + ATP <-> 3-Phospho-D-glyceroyl phosphate + ADP | cytosol | 2.7.2.3 | WP_085821078.1 | -
FBP: Fructose-bisphosphatase | D-Fructose 1,6-bisphosphate + H2O -> D-Fructose 6-phosphate + Phosphate | cytosol | 3.1.3.11 | WP_085821857.1 or WP_085824702.1 | -
G6PI3: Glucose 6 phosphate isomerase | Beta D glucose 6 phosphate <-> D-Fructose 6-phosphate | cytosol | 5.3.1.9 | WP_085820689.1 | -
PGI: Glucose-6-phosphate isomerase | D-Glucose 6-phosphate <-> D-Fructose 6-phosphate | cytosol | 5.3.1.9 | WP_085820689.1 | -
HEX1: Hexokinase (D-glucose:ATP) | ATP + D-Glucose -> ADP + D-Glucose 6-phosphate + H+ | cytosol | 2.7.1.2 | WP_085821917.1 | -
PEPCK_re: PEPCK re | GTP + Oxaloacetate -> CO2 + GDP + Phosphoenolpyruvate | cytosol | 4.1.1.32 | WP_085824502.1 | -
PGM: Phosphoglycerate mutase | D-Glycerate 2-phosphate <-> 3-Phospho-D-glycerate | cytosol | 5.4.2.12 | WP_085821343.1 or WP_085821981.1 or WP_085822211.1 | -
GLCP: Glycogen phosphorylase | Glycogen + Phosphate -> D-Glucose 1-phosphate | cytosol | - | - | -
GLGC: Glucose-1-phosphate adenylyltransferase | ATP + D-Glucose 1-phosphate + H+ -> ADPglucose + Diphosphate | cytosol | 2.7.7.27 | WP_085822277.1 | -
GLCS1: Glycogen synthase (ADPGlc) | ADPglucose -> ADP + Glycogen + H+ | cytosol | 2.4.1.21 | - | -